Pathway: Hormone signaling - Solea senegalensis (Senegalese sole)
KEGG pathway ssen04081
Organism: Solea senegalensis (Senegalese sole) (Eukaryotes > Animals > Fishes > other Teleostei)
Projected from a reference pathway through KEGG orthologs, so not all of it need apply to this organism.
Class: Environmental Information Processing > Signaling molecules and interaction

Interactions and regulation (reference wiring, genes placed by orthology)
* trh activates trhra group (trhra, trhr2, trhrb, 122777575 [TRHR]).
* trhra group activates gna14a group (gna14a, gnb1b, gnb2, gnb3a, gnb3b, gnb5b, gnb5a, gng3, gng5, gng7, gng8, gng10, gng12a, gngt1, gngt2b, 122757985 [GNAQ], 122769267 [GNAQ], 122780589 [GNA11], 122782615 [GNA11], 122780952 [GNA15], 122760376 [GNB1], 122780634 [GNB4], 122782880 [GNG2], 122782268 [GNG4], 122780823 [GNG5], si:dkey-204f11.64, si:ch211-286b5.5).
* gna14a group activates plcb2 group (plcb2, plcb3, 122781695 [PLCB], 122783981 [PLCB], 122784068 [PLCB]).
* nppa activates 122764876 [NPR1]/122774958 [NPR1] and npr3.
* 122764876 [NPR1]/122774958 [NPR1] activates 3',5'-Cyclic GMP.
* 3',5'-Cyclic GMP activates prkg1b group (prkg1b, prkg2, prkg3, 122764933 [PRKG2], 122782184 [PRKG2]).
* npr3 activates gnai1 group (gnai1, gnai3, gnao1b, gnb1b, gnb2, gnb3a, gnb3b, gnb5b, gnb5a, gng3, gng5, gng7, gng8, gng10, gng12a, gngt1, gngt2b, 122767760 [GNAI], 122768120 [GNAI], 122775825 [GNAI], 122776356 [GNAO], 122760376 [GNB1], 122780634 [GNB4], 122782880 [GNG2], 122782268 [GNG4], 122780823 [GNG5], si:dkey-204f11.64, si:ch211-286b5.5).
* gnai1 group inhibits adcy1a group (adcy1a, adcy2a, adcy2b, adcy3a, adcy5, adcy7, adcy8, adcy9a, 122771664 [ADCY1], 122783988 [ADCY3], 122777042 [ADCY6], 122777458 [ADCY6], si:dkey-206f10.1, 122784928 [ADCY9]).
* adcy1a group activates 3',5'-Cyclic AMP.
* 3',5'-Cyclic AMP activates prkacab group (prkacab, prkacbb, prkacba, prkacaa).
* Urodilatin activates npr3 and 122764876 [NPR1]/122774958 [NPR1].
* ghrh activates ghrhrl/122764230 [GHRHR].
* ghrhrl/122764230 [GHRHR] activates gnas group (gnas, gnb1b, gnb2, gnb3a, gnb3b, gnb5b, gnb5a, gng3, gng5, gng7, gng8, gng10, gng12a, gngt1, gngt2b, 122767567 [GNAS], 122760376 [GNB1], 122780634 [GNB4], 122782880 [GNG2], 122782268 [GNG4], 122780823 [GNG5], si:dkey-204f11.64, si:ch211-286b5.5).
* gnas group activates adcy1a group.
* sst5 group (sst5, sst1.2, sst1.1, 122780259 [SST]) activates sstr2a group (sstr2a, sst3b, sstr3a, sstr5, 122759104 [SSTR2], 122784844 [SSTR2], 122784810 [SSTR5]).
* sstr2a group activates gnai1 group.
* gnrh2/gnrh3 activates gnrhr4 group (gnrhr4, 122760438 [GNRHR], 122772874 [GNRHR], 122774140 [GNRHR], 122786880 [GNRHR]).
* gnrhr4 group activates gna14a group and gnas group.
* crhb group (crhb, ucn3l, 122784261 [UCN], 122768218 [UCN2_3]) activates crhr2/122759348 [CRHR1].
* crhr2/122759348 [CRHR1] activates gna14a group, gnai1 group and gnas group.
* nppcl2 group (nppcl2, nppcl, nppal, nppc) activates npr2/122766253 [NPR2]/122780508 [NPR2] and npr3.
* npr2/122766253 [NPR2]/122780508 [NPR2] activates 3',5'-Cyclic GMP.
* L-Noradrenaline/L-Adrenaline activates adra1aa group (adra1aa, adra1d, 122758435 [ADRA1A], 122778936 [ADRA1B]), adra2a group (adra2a, adra2b, adra2c, adra2db, 122782039 [ADRA2A], 122757993 [ADRA2B], 122766216 [ADRA2C], 122772642 [ADRA2C]) and adrb1 group (adrb1, adrb2a, adrb3a, 122779785 [ADRB2]).
* adrb1 group activates gnas group and gnai1 group.
* adra2a group activates gnai1 group.
* adra1aa group activates gna14a group.
* hcrt activates hcrtr2.
* hcrtr2 activates gna14a group and gnas group.
* prlh2 activates prlhr2a group (prlhr2a, prlh2r, si:dkey-202l22.3, 122781961 [PRLHR]).
* prlhr2a group activates gna14a group and gnai1 group.
* agt activates agtr1b and agtr2.
* agtr2 activates gnai1 group.
* gnai1 group activates nos1.
* agtr1b activates gna14a group.
* Dopamine activates drd1b group (drd1b, drd5a, 122770487 [DRD1], 122778405 [DRD1], 122759583 [DRD5]), drd2a group (drd2a, drd3, drd4b, 122762447 [DRD2], 122774341 [DRD2], 122775861 [DRD2], 122776235 [DRD4]) and the complex of drd1b/122770487 [DRD1]/122778405 [DRD1] + 122762447 [DRD2] group (drd2a, 122762447 [DRD2], 122774341 [DRD2], 122775861 [DRD2]).
* drd2a group activates gnai1 group.
* drd1b group activates gnas group.
* drd1b/122770487 [DRD1]/122778405 [DRD1] activates gna14a group.
* drd1b/122770487 [DRD1]/122778405 [DRD1] binds 122762447 [DRD2] group.
* pmchl/pmch activates mchr1a/mchr2b/122767950 [MCHR1].
* mchr1a/mchr2b/122767950 [MCHR1] activates gna14a group and gnai1 group.
* 122769505 [OXT] activates oxtra/122768849 [OXTR].
* oxtra/122768849 [OXTR] activates gna14a group.
* avp activates 122766016 [AVPR1A]/122775472 [AVPR1A] and avpr2b.1 group (avpr2b.1, 122768153 [AVPR2], 122776710 [AVPR2], 122777617 [AVPR2]).
* avpr2b.1 group activates gna14a group.
* 122766016 [AVPR1A]/122775472 [AVPR1A] activates gnas group.
* igf1/igf2b/122776793 [IGF1] activates igf1ra/122772252 [IGF1R].
* igf1ra/122772252 [IGF1R] activates irs2a group (irs2a, irs2b, irs4b, si:ch73-335l21.1, si:ch211-284e13.4).
* irs2a group activates pik3cb group (pik3cb, pik3cd, pik3r1, 122769560 [PIK3CA_B_D], 122781096 [PIK3CA_B_D], 122764952 [PIK3R1_2_3]).
* insb/ins activates insra/122780300 [INSR].
* insra/122780300 [INSR] activates irs2a group.
* gcgb/122761828 [GCG] activates gcgrb/gcgra/122759443 [GCGR].
* gcgrb/gcgra/122759443 [GCGR] activates gnas group and gna14a group.
* pdyn group (pdyn, pnoca, pnocb, 122759777 [PENK]) activates oprd1a group (oprd1a, oprk1, oprm1, oprl1, 122774883 [OPRD1], 122760887 [OPRK1], 122764671 [OPRK1], 122760848 [OPRM1], 122773861 [OPRM1], 122773872 [OPRM1], 122774003 [OPRM1]).
* oprd1a group activates gna14a group and gnai1 group.
* tshba group (tshba, cga, 122772590 [TSHB], 122777694 [TSHB]) activates tshr/122761046 [TSHR].
* tshr/122761046 [TSHR] activates gnas group and gna14a group.
* smtla/gh1 activates ghra group (ghra, 122758188 [GHR], 122761290 [GHR], 122765194 [GHR]).
* ghra group activates jak2b/jak2a.
* jak2b/jak2a activates stat5a/122759289 [STAT5B].
* beta-Endorphin activates oprd1a group.
* 122767114 [IAPP] activates calcr group (calcr, ramp1, ramp2, 122759421 [RAMP1], 122785346 [RAMP1], 122774243 [RAMP3]).
* calcr group activates gnas group.
* epoa activates epor.
* epor activates jak2b/jak2a.
* ghsra activates gnas group and gna14a group.
* cga activates fshr.
* fshr activates gnas group.
* 3',5'-Cyclic AMP activates rapgef3/rapgef4a/122771580 [RAPGEF4].
* cga/122781975 [LHB] activates lhcgr/122781549 [LHCGR].
* lhcgr/122781549 [LHCGR] activates gnas group and gna14a group.
* alpha-Melanotropin/beta-Melanotropin/gamma-Melanotropin activates mc1r group (mc1r, mc2r, mc4r, 122775156 [MC5R]).
* mc1r group activates gnas group, gnai1 group and gna14a group.
* Corticotropin activates mc1r group.
* 122771525 [CCK]/122775051 [CCK] activates cckar/cckbrb/122765466 [CCKAR].
* cckar/cckbrb/122765466 [CCKAR] activates gna14a group and gna12a group (gna12a, gnb1b, gnb2, gnb3a, gnb3b, gnb5b, gnb5a, gng3, gng5, gng7, gng8, gng10, gng12a, gngt1, gngt2b, 122759349 [GNA13], 122785486 [GNA13], 122760376 [GNB1], 122780634 [GNB4], 122782880 [GNG2], 122782268 [GNG4], 122780823 [GNG5], si:dkey-204f11.64, si:ch211-286b5.5).
* gna12a group activates rhoaa group (rhoaa, rhoab, 122768583 [RHOA], 122777553 [RHOA], 122777573 [RHOA]).
* gucy2cb/gucy2ca activates 3',5'-Cyclic GMP.
* prl/122766673 [PRL]/122776328 [PRL] activates prlra.
* prlra activates jak2b/jak2a.
* jak2b/jak2a activates stat3/stat5a/122759289 [STAT5B].
* Triiodothyronine activates thrb/122759109 [THRA]/122784937 [THRA].
* 122781551 [VIP] activates ghrhr2 group (ghrhr2, vipr1b, ghrhrb, 122779226 [VIPR1], 122780281 [VIPR1], 122769374 [VIPR2], 122775671 [VIPR2]).
* ghrhr2 group activates gnas group, gnai1 group and gna14a group.
* calca/122761471 [CALC] activates calcr.
* calcr activates gnas group, gnai1 group and gna14a group.
* Triiodothyronine activates 122759007 [ITGB3]/122785268 [ITGB3].
* 122759007 [ITGB3]/122785268 [ITGB3] activates plcb2 group and src/122768098 [SRC].
* Thyroxine activates 122759007 [ITGB3]/122785268 [ITGB3].
* Calcitonin gene-related peptide 1/Calcitonin gene-related peptide 2 activates calcr.
* Estradiol-17beta activates esr1/esr2b/esr2a and gper1/122759143 [GPER1].
* gper1/122759143 [GPER1] activates gnas group.
* esr1/esr2b/esr2a activates src/122768098 [SRC].
* src/122768098 [SRC] activates pik3cb group.
* smad1/smad5/smad9 activates smad10a/smad4a/122769811 [SMAD4].
* pthlha/pth4/122775570 [PTHLH] activates pth3r/pth1r.
* pth3r/pth1r activates gna14a group and gnas group.
* lepb activates 122781022 [LEPR].
* 122781022 [LEPR] activates jak2b/jak2a.
* thpo activates mpl.
* mpl activates jak2b/jak2a.
* adipor2/adipor1a activates appl1.
* appl1 activates stk11.

Genes
* pik3cb (122762441): phosphatidylinositol-4,5-bisphosphate 3-kinase catalytic subunit alpha/beta/delta [K00922; EC 2.7.1.153]
* 122769560: phosphatidylinositol-4,5-bisphosphate 3-kinase catalytic subunit alpha/beta/delta [K00922; EC 2.7.1.153]
* pik3cd (122777616): phosphatidylinositol-4,5-bisphosphate 3-kinase catalytic subunit alpha/beta/delta [K00922; EC 2.7.1.153]
* 122781096: phosphatidylinositol-4,5-bisphosphate 3-kinase catalytic subunit alpha/beta/delta [K00922; EC 2.7.1.153]
* dio1 (122780710): type I thyroxine 5'-deiodinase [K01562; EC 1.21.99.4]
* pik3r1 (122758161): phosphatidylinositol 3-kinase regulatory subunit alpha isoform X1 [K02649]
* 122764952: phosphatidylinositol 3-kinase regulatory subunit gamma isoform X1 [K02649]
* 122758435: alpha-1A adrenergic receptor-like [K04135]
* adra1aa (122769083): adrenoceptor alpha 1Aa [K04135]
* 122778936: alpha-1A adrenergic receptor-like [K04136]
* adra1d (122770638): alpha-1D adrenergic receptor [K04137]
* adra2a (122770591): alpha-2A adrenergic receptor [K04138]
* 122782039: alpha-2A adrenergic receptor-like [K04138]
* 122757993: alpha-2A adrenergic receptor-like [K04139]
* adra2b (122769035): alpha-2B adrenergic receptor [K04139]
* 122766216: alpha-2 adrenergic receptor [K04140]
* adra2c (122770576): alpha-2C adrenergic receptor [K04140]
* 122772642: alpha-2Db adrenergic receptor-like [K04140]
* adra2db (122778146): alpha-2Db adrenergic receptor [K04140]
* adrb1 (122759026): beta-1 adrenergic receptor [K04141]
* adrb2a (122777991): adrenoceptor beta 2, surface a [K04142]
* 122779785: beta-2 adrenergic receptor-like isoform X1 [K04142]
* adrb3a (122769054): adrenoceptor beta 3a [K04143]
* 122770487: D(1) dopamine receptor-like [K04144]
* 122778405: D(1) dopamine receptor-like [K04144]
* drd1b (122780233): dopamine receptor D1b [K04144]
* drd2a (122761358): dopamine receptor D2a [K04145]
* 122762447: D(2) dopamine receptor A-like isoform X1 [K04145]
* 122774341: D(2) dopamine receptor A-like isoform X1 [K04145]
* 122775861: dopamine D2-like receptor [K04145]
* drd3 (122775385): D(3) dopamine receptor [K04146]
* drd4b (122772392): dopamine receptor D4b [K04147]
* 122776235: D(4) dopamine receptor-like [K04147]
* agtr1b (122773663): type-1 angiotensin II receptor [K04166]
* agtr2 (122778119): type-2 angiotensin II receptor [K04167]
* 122765466: cholecystokinin receptor-like [K04194]
* cckar (122765886): cholecystokinin receptor type A [K04194]
* cckbrb (122783254): cholecystokinin receptor [K04194]
* mc1r (122772049): melanocyte-stimulating hormone receptor [K04199]
* mc2r (122775157): adrenocorticotropic hormone receptor [K04200]
* mc4r (122769461): melanocortin receptor 4 [K04202]
* 122775156: melanocortin receptor 5-like [K04203]
* 122774883: delta-type opioid receptor-like isoform X1 [K04213]
* oprd1a (122786659): opioid receptor, delta 1a [K04213]
* 122760887: kappa-type opioid receptor-like [K04214]
* 122764671: delta-type opioid receptor-like [K04214]
* oprk1 (122765892): kappa-type opioid receptor [K04214]
* 122760848: odorant receptor 131-2-like [K04215]
* 122773861: odorant receptor 131-2-like [K04215]
* 122773872: odorant receptor 131-2-like [K04215]
* 122774003: odorant receptor 131-2-like [K04215]
* oprm1 (122781431): mu-type opioid receptor [K04215]
* oprl1 (122777737): nociceptin receptor [K04216]
* 122759104: somatostatin receptor type 2 [K04218]
* sstr2a (122759554): somatostatin receptor type 2 [K04218]
* 122784844: somatostatin receptor type 2-like [K04218]
* sst3b (122771100): somatostatin receptor type 5 [K04219]
* sstr3a (122784838): somatostatin receptor type 5 [K04219]
* sstr5 (122770619): somatostatin-like receptor F_48D10.1 isoform X1 [K04221]
* 122784810: somatostatin receptor type 5-like [K04221]
* 122766016: arg8-vasotocin receptor-like isoform X1 [K04226]
* 122775472: arg8-vasotocin receptor-like [K04226]
* 122768153: vasopressin V2 receptor-like [K04228]
* avpr2b.1 (122768712): vasopressin V2 receptor [K04228]
* 122776710: vasopressin V2 receptor-like [K04228]
* 122777617: vasopressin V2 receptor-like [K04228]
* 122768849: isotocin receptor-like [K04229]
* oxtra (122768857): oxytocin receptor [K04229]
* hcrtr2 (122781571): orexin receptor type 2 [K04239]
* 122759143: G-protein coupled estrogen receptor 1-like [K04246]
* gper1 (122763919): G-protein coupled estrogen receptor 1 [K04246]
* fshr (122759636): follicle-stimulating hormone receptor [K04247]
* 122781549: LOW QUALITY PROTEIN: lutropin-choriogonadotropic hormone receptor-like [K04248]
* lhcgr (122782142): lutropin-choriogonadotropic hormone receptor [K04248]
* 122761046: thyrotropin receptor-like [K04249]
* tshr (122784052): LOW QUALITY PROTEIN: thyrotropin receptor [K04249]
* 122760438: putative gonadotropin-releasing hormone II receptor [K04280]
* 122772874: putative gonadotropin-releasing hormone II receptor [K04280]
* 122774140: gonadotropin-releasing hormone II receptor-like [K04280]
* gnrhr4 (122776149): gonadotropin releasing hormone receptor 4 [K04280]
* 122786880: gonadotropin-releasing hormone II receptor-like [K04280]
* trhra (122774275): thyrotropin-releasing hormone receptor [K04282]
* trhr2 (122775552): thyrotropin releasing hormone receptor 2 [K04282]
* 122777575: thyrotropin-releasing hormone receptor-like [K04282]
* trhrb (122786085): thyrotropin-releasing hormone receptor b [K04282]
* ghsra (122782618): growth hormone secretagogue receptor a isoform X1 [K04284]
* prlhr2a (122769905): prolactin releasing hormone receptor 2a [K04314]
* si:dkey-202l22.3 (122773134): 7 transmembrane receptor domain-containing protein [K04314]
* 122781961: prolactin-releasing peptide receptor-like [K04314]
* prlh2r (122783226): prolactin releasing hormone 2 receptor [K04314]
* 122767950: melanin-concentrating hormone receptor 1-like [K04320]
* mchr1a (122770701): melanin-concentrating hormone receptor 1 [K04320]
* prkacab (122771368): cAMP-dependent protein kinase catalytic subunit alpha [K04345; EC 2.7.11.11]
* prkacbb (122772674): protein kinase, cAMP-dependent, catalytic, beta b isoform X1 [K04345; EC 2.7.11.11]
* prkacba (122780814): protein kinase, cAMP-dependent, catalytic, beta a isoform X1 [K04345; EC 2.7.11.11]
* prkacaa (122785644): protein kinase, cAMP-dependent, catalytic, alpha, genome duplicate a isoform X1 [K04345; EC 2.7.11.11]
* gna12a (122771451): guanine nucleotide-binding protein subunit alpha-12a [K04346]
* gng12a (122778890): guanine nucleotide-binding protein G(I)/G(S)/G(O) subunit gamma-12a [K04347]
* rapgef4a (122765254): rap guanine nucleotide exchange factor 4 isoform X1 [K04351]
* 122771580: rap guanine nucleotide exchange factor 4-like isoform X1 [K04351]
* jak2b (122769629): tyrosine-protein kinase JAK2 isoform X1 [K04447; EC 2.7.10.2]
* jak2a (122787064): tyrosine-protein kinase JAK2a [K04447; EC 2.7.10.2]
* 122769811: mothers against decapentaplegic homolog 4 [K04501]
* smad10a (122786380): mothers against decapentaplegic homolog 4 [K04501]
* smad4a (122787103): mothers against decapentaplegic homolog 4 [K04501]
* 122768583: LOW QUALITY PROTEIN: transforming protein RhoA-like [K04513]
* rhoaa (122776880): rho-related GTP-binding protein RhoA-A [K04513]
* rhoab (122777405): rho-related GTP-binding protein RhoA-B [K04513]
* 122777553: rho-related GTP-binding protein RhoA-D [K04513]
* 122777573: rho-related GTP-binding protein RhoA-C-like [K04513]
* insb (122778685): preproinsulin b isoform X1 [K04526]
* ins (122779138): insulin [K04526]
* insra (122768741): insulin receptor a [K04527; EC 2.7.10.1]
* 122780300: insulin receptor-like [K04527; EC 2.7.10.1]
* gnao1b (122772167): guanine nucleotide binding protein (G protein), alpha activating activity polypeptide O, b [K04534]
* 122776356: guanine nucleotide-binding protein G(o) subunit alpha isoform X1 [K04534]
* 122760376: guanine nucleotide-binding protein G(I)/G(S)/G(T) subunit beta-1 [K04536]
* gnb1b (122768594): guanine nucleotide binding protein (G protein), beta polypeptide 1b [K04536]
* gnb2 (122779463): guanine nucleotide-binding protein G(I)/G(S)/G(T) subunit beta-2 [K04537]
* 122780634: guanine nucleotide-binding protein subunit beta-4 [K04538]
* gnb5b (122771941): guanine nucleotide-binding protein subunit beta-5b [K04539]
* gnb5a (122776511): guanine nucleotide-binding protein subunit beta-5a [K04539]
* gng3 (122779958): guanine nucleotide-binding protein G(I)/G(S)/G(O) subunit gamma-3 [K04540]
* 122782268: guanine nucleotide-binding protein G(I)/G(S)/G(O) subunit gamma-4 [K04541]
* gng5 (122776113): guanine nucleotide-binding protein G(I)/G(S)/G(O) subunit gamma-5 [K04542]
* 122780823: guanine nucleotide-binding protein G(I)/G(S)/G(O) subunit gamma-5 [K04542]
* si:dkey-204f11.64 (122785739): guanine nucleotide-binding protein G(I)/G(S)/G(O) subunit gamma-5 [K04542]
* gng7 (122783012): guanine nucleotide-binding protein G(I)/G(S)/G(O) subunit gamma-7 [K04543]
* gng8 (122779399): guanine nucleotide-binding protein G(I)/G(S)/G(O) subunit gamma-8 [K04544]
* gng10 (122758406): guanine nucleotide-binding protein G(I)/G(S)/G(O) subunit gamma-10 [K04545]
* si:ch211-286b5.5 (122771077): guanine nucleotide-binding protein G(I)/G(S)/G(O) subunit gamma-10 [K04545]
* gngt1 (122785999): guanine nucleotide-binding protein G(T) subunit gamma-T1 [K04548]
* gngt2b (122758929): guanine nucleotide-binding protein G(I)/G(S)/G(O) subunit gamma-T2 [K04549]
* calcr (122785994): LOW QUALITY PROTEIN: calcitonin gene-related peptide type 1 receptor [K04576]
* 122759348: corticotropin-releasing factor receptor 1-like [K04578]
* crhr2 (122781498): corticotropin-releasing factor receptor 2 [K04579]
* 122759443: glucagon receptor-like isoform X1 [K04583]
* gcgrb (122770452): glucagon receptor isoform X1 [K04583]
* gcgra (122785695): glucagon receptor [K04583]
* 122764230: growth hormone-releasing hormone receptor-like [K04584]
* ghrhrl (122780368): growth hormone releasing hormone receptor, like [K04584]
* pth3r (122758941): parathyroid hormone 3 receptor isoform X1 [K04585]
* pth1r (122779787): parathyroid hormone/parathyroid hormone-related peptide receptor [K04585]
* ghrhr2 (122759161): growth hormone releasing hormone receptor 2 [K04589]
* vipr1b (122770857): vasoactive intestinal polypeptide receptor 1b isoform X1 [K04589]
* 122779226: pituitary adenylate cyclase-activating polypeptide type I receptor-like [K04589]
* 122780281: vasoactive intestinal polypeptide receptor-like [K04589]
* ghrhrb (122781018): pituitary adenylate cyclase-activating polypeptide type I receptor [K04589]
* 122769374: vasoactive intestinal polypeptide receptor 2-like isoform X1 [K04590]
* 122775671: vasoactive intestinal polypeptide receptor 2-like [K04590]
* gnai1 (122766655): guanine nucleotide-binding protein G(i) subunit alpha-1 [K04630]
* 122767760: guanine nucleotide-binding protein G(i) subunit alpha-2 [K04630]
* 122768120: guanine nucleotide-binding protein G(i) subunit alpha-2 [K04630]
* 122775825: guanine nucleotide-binding protein G(i) subunit alpha-1 [K04630]
* gnai3 (122777566): guanine nucleotide-binding protein G(i) subunit alpha [K04630]
* 122767567: guanine nucleotide-binding protein G(s) subunit alpha-like isoform X1 [K04632]
* gnas (122777431): guanine nucleotide-binding protein G(s) subunit alpha [K04632]
* 122757985: guanine nucleotide-binding protein G(q) subunit alpha-like [K04634]
* 122769267: guanine nucleotide-binding protein G(q) subunit alpha [K04634]
* 122780589: guanine nucleotide-binding protein G(q) subunit alpha-like isoform X1 [K04635]
* 122782615: guanine nucleotide-binding protein G(q) subunit alpha-like isoform X1 [K04635]
* gna14a (122769270): guanine nucleotide-binding protein subunit alpha-14 [K04636]
* 122780952: guanine nucleotide-binding protein subunit alpha-11-like [K04637]
* 122759349: guanine nucleotide-binding protein subunit alpha-13-like [K04639]
* 122785486: guanine nucleotide-binding protein subunit alpha-13 [K04639]
* amh (122780558): muellerian-inhibiting factor [K04665]
* 122781834: bone morphogenetic protein receptor type-1A-like isoform X1 [K04673; EC 2.7.11.30]
* 122765511: activin receptor type-1-like [K04675; EC 2.7.11.30]
* acvr1l (122782946): activin receptor type-1 [K04675; EC 2.7.11.30]
* smad1 (122771361): mothers against decapentaplegic homolog 1 [K04676]
* stat3 (122785609): signal transducer and activator of transcription 3 [K04692]
* mchr2b (122778208): melanin-concentrating hormone receptor 2 [K05054]
* 122781022: leptin receptor-like [K05062]
* epor (122785107): erythropoietin receptor [K05079]
* 122758188: growth hormone receptor-like isoform X1 [K05080]
* 122761290: prolactin receptor-like [K05080]
* 122765194: prolactin receptor-like [K05080]
* ghra (122769769): growth hormone receptor a [K05080]
* prlra (122758135): prolactin receptor a isoform X1 [K05081]
* mpl (122780438): thrombopoietin receptor [K05082]
* 122772252: insulin-like growth factor 1 receptor [K05087; EC 2.7.10.1]
* igf1ra (122775584): insulin-like growth factor 1a receptor [K05087; EC 2.7.10.1]
* 122771525: cholecystokinin [K05226]
* 122775051: cholecystokinin-like [K05226]
* 122761700: pro-opiomelanocortin-like [K05228]
* 122784202: pro-opiomelanocortin-like [K05228]
* pmchl (122758021): pro-melanin-concentrating hormone, like [K05229]
* pmch (122766079): pro-MCH [K05229]
* sst5 (122766949): somatostatin-1A [K05237]
* sst1.2 (122773659): somatostatin 1.2 [K05237]
* sst1.1 (122773660): somatostatin 1, tandem duplicate 1 [K05237]
* 122780259: somatostatin-1-like [K05237]
* avp (122769503): vasopressin-neurophysin 2-copeptin [K05242]
* 122769505: isotocin-neurophysin IT 1-like [K05243]
* hcrt (122784933): orexin [K05246]
* tshba (122767811): thyroid stimulating hormone subunit beta a isoform X1 [K05251]
* 122772590: gonadotropin subunit beta-1-like isoform X1 [K05251]
* 122777694: follitropin subunit beta-like [K05251]
* gnrh2 (122768504): progonadoliberin-2 [K05252]
* gnrh3 (122782009): gonadotropin-releasing hormone 3 [K05252]
* trh (122776749): pro-thyrotropin-releasing hormone [K05253]
* crhb (122765716): corticotropin releasing hormone b [K05256]
* ucn3l (122765937): urocortin 3, like [K05257]
* 122768218: urocortin-3-like [K05257]
* gcgb (122759347): glucagon b [K05259]
* 122761828: glucagon-1-like [K05259]
* ghrh (122767880): somatoliberin [K05260]
* 122781551: VIP peptides [K05264]
* mlnr (122773155): motilin receptor [K05266]
* 122785577: uncharacterized protein LOC122785577 isoform X1 [K05266]
* prlh2 (122777446): prolactin releasing hormone 2 [K05269]
* lepb (122765821): leptin b [K05424]
* epoa (122766769): erythropoietin isoform X1 [K05437]
* smtla (122773694): somatolactin alpha isoform X1 [K05438]
* gh1 (122781992): somatotropin [K05438]
* 122766673: prolactin-like [K05439]
* 122776328: prolactin-like [K05439]
* prl (122785575): prolactin [K05439]
* igf1 (122766078): insulin-like growth factor I [K05459]
* 122776793: insulin-like growth factor I-A [K05459]
* 122759109: thyroid hormone receptor alpha-B isoform X1 [K05547]
* 122784937: thyroid hormone receptor alpha isoform X1 [K05547]
* 122768098: proto-oncogene tyrosine-protein kinase Src-like isoform X1 [K05704; EC 2.7.10.2]
* src (122777164): proto-oncogene tyrosine-protein kinase Src isoform X1 [K05704; EC 2.7.10.2]
* 122759583: D(5)-like dopamine receptor [K05840]
* drd5a (122767718): D(1B) dopamine receptor [K05840]
* plcb2 (122765502): 1-phosphatidylinositol 4,5-bisphosphate phosphodiesterase beta-2 isoform X1 [K05858; EC 3.1.4.11]
* plcb3 (122765902): 1-phosphatidylinositol 4,5-bisphosphate phosphodiesterase beta-3 [K05858; EC 3.1.4.11]
* 122781695: 1-phosphatidylinositol 4,5-bisphosphate phosphodiesterase beta-1 [K05858; EC 3.1.4.11]
* 122783981: 1-phosphatidylinositol 4,5-bisphosphate phosphodiesterase beta-4-like isoform X1 [K05858; EC 3.1.4.11]
* 122784068: 1-phosphatidylinositol 4,5-bisphosphate phosphodiesterase beta-1-like isoform X1 [K05858; EC 3.1.4.11]
* 122759007: integrin beta-3-like [K06493]
* 122785268: integrin beta-3-like [K06493]
* thpo (122778901): thrombopoietin isoform X1 [K06854]
* irs2a (122761160): insulin receptor substrate 2 [K07187]
* irs2b (122763946): insulin receptor substrate 2 [K07187]
* irs4b (122767273): insulin receptor substrate 2 [K07187]
* adipor2 (122766795): adiponectin receptor [K07297]
* adipor1a (122768512): adiponectin receptor [K07297]
* stk11 (122768115): serine/threonine-protein kinase STK11 isoform X1 [K07298; EC 2.7.11.1]
* prkg1b (122762213): cGMP-dependent protein kinase 1 [K07376; EC 2.7.11.12]
* gnb3a (122774970): guanine nucleotide-binding protein G(I)/G(S)/G(T) subunit beta-3a [K07825]
* gnb3b (122786662): guanine nucleotide-binding protein G(I)/G(S)/G(T) subunit beta-3b [K07825]
* 122782880: guanine nucleotide-binding protein G(I)/G(S)/G(O) subunit gamma-2 [K07826]
* rapgef3 (122777200): rap guanine nucleotide exchange factor 3 isoform X1 [K08014]
* 122767114: islet amyloid polypeptide [K08039]
* 122771664: adenylate cyclase type 1-like isoform X1 [K08041; EC 4.6.1.1]
* adcy1a (122780642): adenylate cyclase type 1 isoform X1 [K08041; EC 4.6.1.1]
* adcy2a (122774912): adenylate cyclase type 2 isoform X1 [K08042; EC 4.6.1.1]
* adcy2b (122786587): adenylate cyclase type 2b isoform X1 [K08042; EC 4.6.1.1]
* adcy3a (122774154): adenylate cyclase type 3 [K08043; EC 4.6.1.1]
* 122783988: adenylate cyclase 3 [K08043; EC 4.6.1.1]
* adcy5 (122765338): adenylate cyclase type 5 [K08045; EC 4.6.1.1]
* 122777042: adenylate cyclase type 6-like [K08046; EC 4.6.1.1]
* 122777458: adenylate cyclase type 6-like [K08046; EC 4.6.1.1]
* adcy7 (122772187): adenylate cyclase type 7 isoform X1 [K08047; EC 4.6.1.1]
* adcy8 (122762475): LOW QUALITY PROTEIN: adenylate cyclase type 8 [K08048; EC 4.6.1.1]
* si:dkey-206f10.1 (122783786): adenylate cyclase type 8 [K08048; EC 4.6.1.1]
* adcy9a (122771216): adenylate cyclase type 9 [K08049; EC 4.6.1.1]
* 122784928: adenylate cyclase type 9-like isoform X1 [K08049; EC 4.6.1.1]
* slc16a10 (122762207): MFS transporter, MCT family, solute carrier family 16 (monocarboxylic acid transporters), member 10 [K08187]
* slc16a2 (122778556): MFS transporter, MCT family, solute carrier family 16 (monocarboxylic acid transporters), member 2 [K08231]
* thrb (122786488): thyroid hormone receptor beta isoform X1 [K08362]
* 122759421: receptor activity-modifying protein 3-like [K08447]
* ramp1 (122762032): receptor activity-modifying protein 1 isoform X1 [K08447]
* 122785346: receptor activity-modifying protein 1-like [K08447]
* ramp2 (122785917): receptor activity-modifying protein 2 [K08448]
* 122774243: receptor activity-modifying protein 3-like isoform X1 [K08449]
* 122781975: gonadotropin subunit beta-2-like [K08521]
* cga (122783168): glycoprotein hormones alpha chain [K08522]
* esr1 (122784445): estrogen receptor alpha [K08550]
* esr2b (122783442): estrogen receptor beta [K08551]
* esr2a (122783764): estrogen receptor beta [K08551]
* appl1 (122768550): DCC-interacting protein 13 alpha [K08733]
* 122760198: solute carrier organic anion transporter family member 1C1-like [K08747]
* 122766703: solute carrier organic anion transporter family member 1C1-like [K08747]
* agt (122781633): angiotensinogen isoform X1 [K09821]
* 122759289: signal transducer and activator of transcription 5B [K11224]
* stat5a (122785610): signal transducer and activator of transcription 5B [K11224]
* gucy2cb (122759184): heat-stable enterotoxin receptor [K12320; EC 4.6.1.2]
* gucy2ca (122785880): heat-stable enterotoxin receptor [K12320; EC 4.6.1.2]
* 122764876: atrial natriuretic peptide receptor 1-like [K12323; EC 4.6.1.2]
* 122774958: atrial natriuretic peptide receptor 1-like [K12323; EC 4.6.1.2]
* npr2 (122758453): atrial natriuretic peptide receptor 2 [K12324; EC 4.6.1.2]
* 122766253: atrial natriuretic peptide receptor 1-like [K12324; EC 4.6.1.2]
* 122780508: atrial natriuretic peptide receptor 2-like [K12324; EC 4.6.1.2]
* npr3 (122769713): atrial natriuretic peptide clearance receptor [K12325]
* 122761471: calcitonin-1-like isoform X1 [K12332]
* calca (122772527): calcitonin/calcitonin-related polypeptide, alpha isoform X1 [K12332]
* nppa (122777607): natriuretic peptides A [K12334]
* nppcl2 (122766083): C-type natriuretic peptide 2 [K12336]
* nppcl (122774525): C-type natriuretic peptide-like [K12336]
* nppal (122777593): natriuretic peptide A-like [K12336]
* nppc (122780850): C-type natriuretic peptide [K12336]
* nos1 (122769681): nitric oxide synthase, brain isoform X1 [K13240; EC 1.14.13.39]
* bmpr1bb (122758163): bone morphogenetic protein receptor, type IBb isoform X1 [K13578; EC 2.7.11.30]
* bmpr1ba (122769449): bone morphogenetic protein receptor type-1B isoform X1 [K13578; EC 2.7.11.30]
* igf2b (122775717): insulin-like growth factor 2b isoform X1 [K13769]
* slc40a1 (122759761): solute carrier family 40 (iron-regulated transporter), member 1 [K14685]
* si:ch211-254p10.2 (122760635): solute carrier family 40 (iron-regulated transporter), member 1 [K14685]
* 122779402: hephaestin [K14735; EC 1.16.3.1]
* pdyn (122777744): proenkephalin-B [K15840]
* si:ch73-335l21.1 (122766369): insulin receptor substrate 1 [K16172]
* si:ch211-284e13.4 (122779291): insulin receptor substrate 1 [K16172]
* smad5 (122778506): mothers against decapentaplegic homolog 5 [K16790]
* smad9 (122779555): mothers against decapentaplegic homolog 9 [K16791]
* dio2 (122783269): type II thyroxine 5'-deiodinase [K17904; EC 1.21.99.4]
* 122759777: proenkephalin-A-like [K18832]
* prkg2 (122762998): cGMP-dependent protein kinase 2 [K19477; EC 2.7.11.12]
* 122764933: cGMP-dependent protein kinase 2-like [K19477; EC 2.7.11.12]
* 122782184: cGMP-dependent protein kinase 2 [K19477; EC 2.7.11.12]
* prkg3 (122783714): cGMP-dependent protein kinase 2 [K19477; EC 2.7.11.12]
* pthlha (122766878): parathyroid hormone-like hormone a [K22608]
* pth4 (122768663): parathyroid hormone 4 [K22608]
* 122775570: parathyroid hormone-related protein-like [K22608]
* 122784261: UI-like [K23142]
* pnoca (122772066): prepronociceptin [K25696]
* pnocb (122783896): prepronociceptin b [K25696]
